Organism: Ureibacillus manganicus DSM 26584. Proteins placed by automatic annotation (unreviewed entries).

Sub-pathway: FMN from riboflavin (ATP route)
Step 1 of 1: riboflavin kinase (EC 2.7.1.26); FAD synthase (EC 2.7.7.2). Genes: CD29_17855 (A0A0A3HW78)
  riboflavin + ATP = FMN + ADP + H(+) [RHEA:14357]
  FMN + ATP + H(+) = FAD + diphosphate [RHEA:17237]

Pathway: FMN biosynthesis (cofactor biosynthesis) in Ureibacillus manganicus DSM 26584.
